L-kynurenine degradation in Galbibacter marinus

Class: Amino-acid degradation. Proteins placed by automatic annotation (unreviewed entries).

Sub-pathway: L-alanine and anthranilate from L-kynurenine
Step 1 of 1: kynureninase (EC 3.7.1.3). Genes: kynU (I215_11499, K2Q108)
  3-hydroxy-L-kynurenine + H2O = 3-hydroxyanthranilate + L-alanine + H(+) [RHEA:25143]
  L-kynurenine + H2O = anthranilate + L-alanine + H(+) [RHEA:16813]
